Fatty acid biosynthesis in Acholeplasma brassicae

Class: Lipid metabolism. Proteins placed by automatic annotation (unreviewed entries).

Member: beta-ketoacyl-[acyl-carrier-protein] synthase III (EC 2.3.1.180). Genes: fabH (BN85303630, U4KSR2)
  malonyl-[ACP] + acetyl-CoA + H(+) = 3-oxobutanoyl-[ACP] + CO2 + CoA [RHEA:12080]
Member: 3-oxoacyl-[acyl-carrier-protein] reductase (EC 1.1.1.100). Genes: fabG (BN85303660, U4KMJ6)
  a (3R)-hydroxyacyl-[ACP] + NADP(+) = a 3-oxoacyl-[ACP] + NADPH + H(+) [RHEA:17397]
Member: beta-ketoacyl-[acyl-carrier-protein] synthase I (EC 2.3.1.41); beta-ketoacyl-[acyl-carrier-protein] synthase II (EC 2.3.1.179). Genes: fabB (BN85303670, U4KR34)
  a fatty acyl-[ACP] + malonyl-[ACP] + H(+) = a 3-oxoacyl-[ACP] + holo-[ACP] + CO2 [RHEA:22836]
  (9Z)-hexadecenoyl-[ACP] + malonyl-[ACP] + H(+) = 3-oxo-(11Z)-octadecenoyl-[ACP] + holo-[ACP] + CO2 [RHEA:55040]
Other members. Genes: accB (BN85303590, U4KML5), acpP (BN85304410, U4KMP4)
